Organism: Helianthus annuus
Source: MapMan bin assignment (PLAZA 5.0)

Genes assigned to this bin (3):
- HanXRQChr03g0085741
- HanXRQChr06g0167291
- HanXRQChr13g0416631

MapMan bin: External stimuli response > virus > tobamovirus multiplication > replication host factor (TOM2A)
Identifier: 26.11.2.2
Parent bin: External stimuli response > virus > tobamovirus multiplication
